Methionine biosynthesis in Alkalihalobacillus sp. LMS39

Genome GCF_022812285.1 (Bacilli); 8 of 10 orthologous groups present.

- ThrA, Homoserine dehydrogenase (COG0460; EC 1.1.1.3): MM271_RS08100 (WP_243532979.1, 410 aa), MM271_RS13300 (WP_243527497.1, 344 aa), MM271_RS21155 (WP_243529501.1, 431 aa)
  (1) L-homoserine + NAD(+) = L-aspartate 4-semialdehyde + NADH + H(+). (2) L-homoserine + NADP(+) = L-aspartate 4-semialdehyde + NADPH + H(+)
- MetA, Homoserine O-succinyltransferase (COG1897; EC 2.3.1.46): MM271_RS15490 (WP_243528047.1, 304 aa)
  L-homoserine + succinyl-CoA = O-succinyl-L-homoserine + CoA
- MetC, Cystathionine gamma-synthase (COG0626; EC 2.5.1.48): MM271_RS01475 (WP_243530686.1, 380 aa), MM271_RS11520 (WP_243534073.1, 391 aa), MM271_RS13310 (WP_243534507.1, 400 aa), MM271_RS14035 (WP_243527673.1, 386 aa), MM271_RS14040 (WP_243527675.1, 372 aa)
  O-succinyl-L-homoserine + L-cysteine = L,L-cystathionine + succinate + H(+)
- MET17, O-acetylhomoserine sulfhydrylase (COG2873; EC 2.5.1.49): MM271_RS08495 (WP_243533105.1, 429 aa)
  O-acetyl-L-homoserine + methanethiol = L-methionine + acetate + H(+)
- MetE, Methionine synthase II (cobalamin-independent) (COG0620; EC 2.1.1.14): MM271_RS03340 (WP_243531321.1, 763 aa)
  5-methyltetrahydropteroyltri-L-glutamate + L-homocysteine = tetrahydropteroyltri-L-glutamate + L-methionine
- MetH1, Methionine synthase I (cobalamin-dependent), methyltransferase domain (COG0646; EC 2.1.1.13): MM271_RS14025 (WP_243534533.1, 1143 aa), MM271_RS14030 (WP_243527672.1, 621 aa)
  (6S)-5-methyl-5,6,7,8-tetrahydrofolate + L-homocysteine = (6S)-5,6,7,8-tetrahydrofolate + L-methionine
- MetH2, Methionine synthase I, cobalamin-binding domain (COG1410; EC 2.1.1.13): MM271_RS14025 (WP_243534533.1, 1143 aa)
  (6S)-5-methyl-5,6,7,8-tetrahydrofolate + L-homocysteine = (6S)-5,6,7,8-tetrahydrofolate + L-methionine
- MetK, S-adenosylmethionine synthetase (COG0192; EC 2.5.1.6): MM271_RS20455 (WP_243529344.1, 400 aa)
  L-methionine + ATP + H2O = S-adenosyl-L-methionine + phosphate + diphosphate
Not found in this genome: MET2 (COG2021), MetK2 (COG1812)
